A KEGG organism pathway
Organism: Halorussus salilacus (Prokaryotes > Archaea > Methanobacteriota > Halorussus)
Genes are placed on KEGG's reference pathway by orthology. The organism may not use every step.

Reactions
  L-Asparagine => L-Aspartate. L-Asparagine + H2O <=> L-Aspartate + Ammonia (R00485, EC 3.5.1.1). Catalysed by L-asparaginase: NGM10_01445; L-asparaginase / beta-aspartyl-peptidase: NGM10_11270.
  3-Cyano-L-alanine => gamma-Glutamyl-beta-cyanoalanine. 3-Cyano-L-alanine + L-Glutamate <=> gamma-Glutamyl-beta-cyanoalanine + H2O (R03970, EC 2.3.2.2). Catalysed by gamma-glutamyltranspeptidase / glutathione hydrolase: NGM10_16115.
  3-Aminopropiononitrile => gamma-Glutamyl-beta-aminopropiononitrile. 3-Aminopropiononitrile + L-Glutamate <=> gamma-Glutamyl-beta-aminopropiononitrile + H2O (R03971, EC 2.3.2.2). Catalysed by gamma-glutamyltranspeptidase / glutathione hydrolase: NGM10_16115.
  Glycine <=> L-Serine. 5,10-Methylenetetrahydrofolate + Glycine + H2O <=> Tetrahydrofolate + L-Serine (R00945, EC 2.1.2.1). Catalysed by glycine hydroxymethyltransferase: NGM10_14265.

The pathway described above: Cyanoamino acid metabolism - Halorussus salilacus
KEGG pathway hayc00460
Class: Metabolism > Metabolism of other amino acids
